Peptidoglycan biosynthesis in Salipiger profundus

Class: Cell wall biogenesis. Proteins placed by automatic annotation (unreviewed entries).

Member: UDP-N-acetylmuramate dehydrogenase (EC 1.3.1.98). Genes: murB (Ga0080559_TMP4927, A0A1U7DC68)
  UDP-N-acetyl-alpha-D-muramate + NADP(+) = UDP-N-acetyl-3-O-(1-carboxyvinyl)-alpha-D-glucosamine + NADPH + H(+) [RHEA:12248]
Member: glutamate racemase (EC 5.1.1.3). Genes: murI (Ga0080559_TMP4386, A0A1U7DAP5)
  L-glutamate = D-glutamate [RHEA:12813]
Member: UDP-N-acetylmuramoyl-L-alanine--D-glutamate ligase (EC 6.3.2.9). Genes: murD (Ga0080559_TMP4935, A0A1U7DC43)
  UDP-N-acetyl-alpha-D-muramoyl-L-alanine + D-glutamate + ATP = UDP-N-acetyl-alpha-D-muramoyl-L-alanyl-D-glutamate + ADP + phosphate + H(+) [RHEA:16429]
Member: UDP-N-acetylglucosamine 1-carboxyvinyltransferase (EC 2.5.1.7). Genes: murA (Ga0080559_TMP841, A0A1U7D0F8)
  phosphoenolpyruvate + UDP-N-acetyl-alpha-D-glucosamine = UDP-N-acetyl-3-O-(1-carboxyvinyl)-alpha-D-glucosamine + phosphate [RHEA:18681]
Member: UDP-N-acetylmuramate--L-alanine ligase (EC 6.3.2.8). Genes: murC (Ga0080559_TMP4929, A0A1U7DCF0)
  UDP-N-acetyl-alpha-D-muramate + L-alanine + ATP = UDP-N-acetyl-alpha-D-muramoyl-L-alanine + ADP + phosphate + H(+) [RHEA:23372]
Member: UDP-N-acetylmuramoyl-L-alanyl-D-glutamate--2,6-diaminopimelate ligase (EC 6.3.2.13). Genes: murE (Ga0080559_TMP4938, A0A1U7DC45)
  UDP-N-acetyl-alpha-D-muramoyl-L-alanyl-D-glutamate + meso-2,6-diaminopimelate + ATP = UDP-N-acetyl-alpha-D-muramoyl-L-alanyl-gamma-D-glutamyl-meso-2,6-diaminopimelate + ADP + phosphate + H(+) [RHEA:23676]
Member: peptidoglycan glycosyltransferase (EC 2.4.99.28). Genes: mrdB (Ga0080559_TMP1099, A0A1U7D1D5), Ga0080559_TMP1248 (A0A1U7D1K9), Ga0080559_TMP1278 (A0A1U7D1N7), mtgA (Ga0080559_TMP1257, A0A1U7D1R9), Ga0080559_TMP3424 (A0A1U7D827), Ga0080559_TMP4416 (A0A1U7DAS5)
  [GlcNAc-(1->4)-Mur2Ac(oyl-L-Ala-gamma-D-Glu-L-Lys-D-Ala-D-Ala)](n)-di-trans,octa-cis-undecaprenyl diphosphate + beta-D-GlcNAc-(1->4)-Mur2Ac(oyl-L-Ala-gamma-D-Glu-L-Lys-D-Ala-D-Ala)-di-trans,octa-cis-undecaprenyl diphosphate = [GlcNAc-(1->4)-Mur2Ac(oyl-L-Ala-gamma-D-Glu-L-Lys-D-Ala-D-Ala)](n+1)-di-trans,octa-cis-undecaprenyl diphosphate + di-trans,octa-cis-undecaprenyl diphosphate + H(+) [RHEA:23708]
Member: UDP-N-acetylmuramoyl-tripeptide--D-alanyl-D-alanine ligase (EC 6.3.2.10). Genes: murF (Ga0080559_TMP4937, A0A1U7DC79)
  D-alanyl-D-alanine + UDP-N-acetyl-alpha-D-muramoyl-L-alanyl-gamma-D-glutamyl-meso-2,6-diaminopimelate + ATP = UDP-N-acetyl-alpha-D-muramoyl-L-alanyl-gamma-D-glutamyl-meso-2,6-diaminopimeloyl-D-alanyl-D-alanine + ADP + phosphate + H(+) [RHEA:28374]
Member: phospho-N-acetylmuramoyl-pentapeptide-transferase (EC 2.7.8.13). Genes: mraY (Ga0080559_TMP4936, A0A1U7DC96)
  UDP-N-acetyl-alpha-D-muramoyl-L-alanyl-gamma-D-glutamyl-meso-2,6-diaminopimeloyl-D-alanyl-D-alanine + di-trans,octa-cis-undecaprenyl phosphate = di-trans,octa-cis-undecaprenyl diphospho-N-acetyl-alpha-D-muramoyl-L-alanyl-D-glutamyl-meso-2,6-diaminopimeloyl-D-alanyl-D-alanine + UMP [RHEA:28386]
Member: undecaprenyldiphospho-muramoylpentapeptide beta-N-acetylglucosaminyltransferase (EC 2.4.1.227). Genes: murG (Ga0080559_TMP4930, A0A1U7DCC9)
  di-trans,octa-cis-undecaprenyl diphospho-N-acetyl-alpha-D-muramoyl-L-alanyl-D-glutamyl-meso-2,6-diaminopimeloyl-D-alanyl-D-alanine + UDP-N-acetyl-alpha-D-glucosamine = di-trans,octa-cis-undecaprenyl diphospho-[N-acetyl-alpha-D-glucosaminyl-(1->4)]-N-acetyl-alpha-D-muramoyl-L-alanyl-D-glutamyl-meso-2,6-diaminopimeloyl-D-alanyl-D-alanine + UDP + H(+) [RHEA:31227]
Other members. Genes: Ga0080559_TMP743 (A0A1U7D061), Ga0080559_TMP1090 (A0A1U7D1D2), murJ (Ga0080559_TMP1360, A0A1U7D254), Ga0080559_TMP1445 (A0A1U7D270), Ga0080559_TMP1444 (A0A1U7D2E8), Ga0080559_TMP1733 (A0A1U7D304), Ga0080559_TMP1782 (A0A1U7D397), Ga0080559_TMP1932 (A0A1U7D3P6), Ga0080559_TMP1930 (A0A1U7D3T0), Ga0080559_TMP3201 (A0A1U7D751), Ga0080559_TMP3283 (A0A1U7D7G3), Ga0080559_TMP3978 (A0A1U7D9C7), Ga0080559_TMP4860 (A0A1U7DC57), Ga0080559_TMP81 (A0A1U7DD12), Ga0080559_TMP96 (A0A1U7DD26)
